A KEGG organism pathway
Organism: Vreelandella alkaliphila (Prokaryotes > Bacteria > other Gammaproteobacteria > Vreelandella)
Genes are placed on KEGG's reference pathway by orthology. The organism may not use every step.

Reactions:
* L-Tyrosine <=> 3-(4-Hydroxyphenyl)pyruvate. L-Tyrosine + 2-Oxoglutarate <=> 3-(4-Hydroxyphenyl)pyruvate + L-Glutamate (R00734, EC 2.6.1.1, 2.6.1.9). Catalysed by aspartate aminotransferase: CUU95_16305; histidinol-phosphate aminotransferase: CUU95_02750, CUU95_09120.
* Prephenate => 3-(4-Hydroxyphenyl)pyruvate. Prephenate + NAD+ <=> 3-(4-Hydroxyphenyl)pyruvate + CO2 + NADH + H+ (R01728, EC 1.3.1.12). Catalysed by cyclohexadieny/prephenate dehydrogenase / 3-phosphoshikimate 1-carboxyvinyltransferase: CUU95_14875.

The pathway described above: Novobiocin biosynthesis - Vreelandella alkaliphila
KEGG pathway halk00401
Class: Metabolism > Biosynthesis of other secondary metabolites
